Peroxisome - Mollisia scopiformis
KEGG pathway psco04146
Organism: Mollisia scopiformis (Eukaryotes > Fungi > Ascomycetes > Leotiomycetes)
Derived from the reference map by orthology, which does not show that the pathway is active here.
Class: Cellular Processes > Transport and catabolism

## Interactions and regulation (reference wiring, genes placed by orthology)
- Key: -> activation, -| inhibition, => induced expression, =| repressed expression, --- binding, -+- dissociation, ..> indirect effect, -/- lost interaction, ... state change.
- LY89DRAFT_777736 [PEX1] is linked to LY89DRAFT_654707 [PEX6] (relation type not given)
- LY89DRAFT_718832 [PEX7] is linked to LY89DRAFT_654979 [PEX5] (relation type not given)
- LY89DRAFT_654979 [PEX5] is linked to LY89DRAFT_446634 [PEX14] (relation type not given)
- LY89DRAFT_571982 [PEX13] is linked to LY89DRAFT_446634 [PEX14] (relation type not given)

## Genes
- LY89DRAFT_690212: peroxisomal membrane protein PEX16 [K13335]
- LY89DRAFT_641207: Peroxin-3 [K13336]
- LY89DRAFT_223202: Pex19-domain-containing protein [K13337]
- LY89DRAFT_777736: putative peroxisome biosynthesis protein PAS1 [K13338; EC 3.6.4.-]
- LY89DRAFT_654707: AAA-domain-containing protein [K13339; EC 3.6.4.-]
- LY89DRAFT_718832: WD40 repeat-like protein [K13341]
- LY89DRAFT_654979: TPR-like protein [K13342]
- LY89DRAFT_446634: uncharacterized protein [K13343]
- LY89DRAFT_571982: uncharacterized protein [K13344]
- LY89DRAFT_702972: uncharacterized protein [K13345]
- LY89DRAFT_313281: uncharacterized protein [K13346; EC 2.3.2.27]
- LY89DRAFT_571651: uncharacterized protein [K06664; EC 2.3.2.27, 2.3.2.36]
- LY89DRAFT_613842: sym-1 [K13348]
- LY89DRAFT_697243: uncharacterized protein [K13348]
- LY89DRAFT_786740: peroxisomal membrane protein-like protein [K13350]
- LY89DRAFT_738093: putative peroxisomal membrane protein PMP27 [K13352]
- LY89DRAFT_613014: putative peroxisomal adenine nucleotide transporter 1 [K13354]
- LY89DRAFT_658918: putative peroxisomal membrane protein PMP47A [K13354]
- LY89DRAFT_687651: mitochondrial carrier [K13354]
- LY89DRAFT_234715: uncharacterized protein [K12261; EC 4.1.2.63]
- LY89DRAFT_726349: CoA-transferase family III [K01796; EC 5.1.99.4]
- LY89DRAFT_612522: acyl-CoA oxidase [K00232; EC 1.3.3.6]
- LY89DRAFT_615094: acyl-CoA oxidase [K00232; EC 1.3.3.6]
- LY89DRAFT_653945: thiolase-like protein [K08764; EC 2.3.1.176]
- LY89DRAFT_590713: peroxisomal putative 3-ketoacyl-CoA thiolase 1 [K07513; EC 2.3.1.16]
- LY89DRAFT_617946: thiolase [K07513; EC 2.3.1.16]
- LY89DRAFT_657826: thiolase [K07513; EC 2.3.1.16]
- LY89DRAFT_778190: thiolase [K07513; EC 2.3.1.16]
- LY89DRAFT_780085: thiolase [K07513; EC 2.3.1.16]
- LY89DRAFT_636319: NAD(P)-binding protein [K13237; EC 1.3.1.124]
- LY89DRAFT_706901: enoyl-CoA hydratase/isomerase family protein [K12663; EC 5.3.3.21]
- LY89DRAFT_159389: ATP-binding cassette sub-family D protein-like protein member 1 [K15628; EC 7.6.2.4]
- LY89DRAFT_724864: uncharacterized protein [K15628; EC 7.6.2.4]
- LY89DRAFT_585852: AMP-binding enzyme [K01897; EC 6.2.1.3]
- LY89DRAFT_629074: long-chain-fatty-acid-CoA ligase/ protein binding protein [K01897; EC 6.2.1.3]
- LY89DRAFT_740083: acetyl-CoA synthetase-like protein [K01897; EC 6.2.1.3]
- LY89DRAFT_682864: ClpP/crotonase [K13239; EC 5.3.3.8]
- LY89DRAFT_699661: peroxisomal d3,d2-enoyl-CoA isomerase-like protein [K13239; EC 5.3.3.8]
- LY89DRAFT_684453: uncharacterized protein [K03426; EC 3.6.1.22]
- LY89DRAFT_629641: carnitine acetyl transferase-like protein [K00624; EC 2.3.1.7]
- LY89DRAFT_718753: acyltransferase ChoActase/COT/CPT [K00624; EC 2.3.1.7]
- LY89DRAFT_588030: mevalonate kinase [K00869; EC 2.7.1.36]
- LY89DRAFT_668516: alanine--glyoxylate aminotransferase-like protein [K00830; EC 2.6.1.44, 2.6.1.45, 2.6.1.51]
- LY89DRAFT_688126: putative D-amino acid oxidase [K00273; EC 1.4.3.3]
- LY89DRAFT_707731: FAD dependent oxidoreductase [K00273; EC 1.4.3.3]
- LY89DRAFT_769781: nucleotide-binding domain-containing protein [K00273; EC 1.4.3.3]
- LY89DRAFT_779260: putative D-amino acid oxidase [K00273; EC 1.4.3.3]
- LY89DRAFT_734920: putative isocitrate dehydrogenase [K00031; EC 1.1.1.42]
- LY89DRAFT_652452: sarcosine oxidase [K00306; EC 1.5.3.1, 1.5.3.7]
- LY89DRAFT_656773: fructosyl amine:oxygen oxidoreductase-like protein [K00306; EC 1.5.3.1, 1.5.3.7]
- LY89DRAFT_687101: FAD dependent oxidoreductase [K00306; EC 1.5.3.1, 1.5.3.7]
- LY89DRAFT_715859: FAD dependent oxidoreductase [K00306; EC 1.5.3.1, 1.5.3.7]
- LY89DRAFT_728368: FAD dependent oxidoreductase [K00306; EC 1.5.3.1, 1.5.3.7]
- LY89DRAFT_736888: putative fructosyl amino acid oxidasesarcosine oxidase [K00306; EC 1.5.3.1, 1.5.3.7]
- LY89DRAFT_741083: sarcosine oxidase-like protein [K00306; EC 1.5.3.1, 1.5.3.7]
- LY89DRAFT_742695: sarcosine oxidase [K00306; EC 1.5.3.1, 1.5.3.7]
- LY89DRAFT_782382: FAD/NAD(P)-binding domain-containing protein [K00306; EC 1.5.3.1, 1.5.3.7]
- LY89DRAFT_787229: FAD dependent oxidoreductase [K00306; EC 1.5.3.1, 1.5.3.7]
- LY89DRAFT_699240: aldolase [K01640; EC 4.1.3.4]
- LY89DRAFT_697325: (S)-2-hydroxy-acid oxidase [K11517; EC 1.1.3.15]
- LY89DRAFT_786166: FMN-dependent dehydrogenase [K11517; EC 1.1.3.15]
- LY89DRAFT_576071: catalase-domain-containing protein [K03781; EC 1.11.1.6]
- LY89DRAFT_579637: putative catalase [K03781; EC 1.11.1.6]
- LY89DRAFT_618719: heme-dependent catalase [K03781; EC 1.11.1.6]
- LY89DRAFT_670672: catalase-domain-containing protein [K03781; EC 1.11.1.6]
- LY89DRAFT_710774: heme-dependent catalase [K03781; EC 1.11.1.6]
- LY89DRAFT_740287: catalase [K03781; EC 1.11.1.6]
- LY89DRAFT_766309: catalase-domain-containing protein [K03781; EC 1.11.1.6]
- LY89DRAFT_649022: Redoxin [K11187; EC 1.11.1.24]
- LY89DRAFT_779647: Redoxin [K11187; EC 1.11.1.24]
- LY89DRAFT_690365: cupper/zinc superoxide dismutase [K04565; EC 1.15.1.1]
- LY89DRAFT_591882: superoxide dismutase [K04564; EC 1.15.1.1]
- LY89DRAFT_636251: superoxide dismutase [K04564; EC 1.15.1.1]
- LY89DRAFT_686034: manganese and iron superoxide dismutase [K04564; EC 1.15.1.1]
- LY89DRAFT_507394: alpha/beta-hydrolase [K08726; EC 3.3.2.10, 3.1.3.76]
- LY89DRAFT_594279: putative epoxide hydrolase [K08726; EC 3.3.2.10, 3.1.3.76]
- LY89DRAFT_662388: alpha/beta-hydrolase [K08726; EC 3.3.2.10, 3.1.3.76]
- LY89DRAFT_683181: alpha/beta-hydrolase [K08726; EC 3.3.2.10, 3.1.3.76]
- LY89DRAFT_702826: putative epoxide hydrolase 2 [K08726; EC 3.3.2.10, 3.1.3.76]
- LY89DRAFT_785580: alpha/beta-hydrolase [K08726; EC 3.3.2.10, 3.1.3.76]
- LY89DRAFT_687779: putative glutathione S-transferase kappa 1 [K13299; EC 2.5.1.18]
- LY89DRAFT_706582: xanthine dehydrogenase-like protein [K00106; EC 1.17.1.4, 1.17.3.2]
- LY89DRAFT_781300: putative xanthine dehydrogenase [K00106; EC 1.17.1.4, 1.17.3.2]
